Glycine, serine and threonine metabolism in Geminocystis herdmanii PCC 6308
Subsystem of EMBL GEMs Geminocystis herdmanii PCC 6308, a genome-scale metabolic model of Geminocystis herdmanii PCC 6308. It holds 3 reactions.
The model file names no subsystems; reactions are grouped by the subsystem or pathway that their identifiers have in BiGG, VMH, KEGG or MetaCyc, so a group may be only a fragment of its pathway.

1. Betaine-homocysteine S-methyltransferase, EC 2.1.1.5
   Glycine betaine + L-Homocysteine => L-Methionine + N,N-Dimethylglycine  (cytosol)

2. DMGDH
   FAD + H2O + N,N-Dimethylglycine <=> FADH2 + Formaldehyde + Sarcosine  (cytosol)

3. Dihydrolipoamide dehydrogenase
   NAD+ + Dihydrolipoyl carrier protein LarG => H+ + NADH + Lipoyl carrier protein LarG  (cytosol)